# Siglecg
Organism: Rattus norvegicus (translated from human by orthology)
Evidence: text mining, prediction, high-throughput screens or automatic expansion of pathway diagrams; not curated as such by hand
Identifier: A0A0G2JVW0

Text-mined or predicted regulation:
- Transcription factors without a cited paper, each regulates transcription of Siglecg: A0A8I5ZMQ8, Egr1, Esr1, Foxa1, Foxp1, Gata3, Hnf4a, Tfap2c, Zfp263 [PAZAR, DoRothEA confidence D]; Fos [HOCOMOCO, PAZAR, DoRothEA confidence C]; Spi1 [ARACNe-GTEx, ENCODE-proximal, PAZAR, DoRothEA confidence D]